Organism: Fragaria vesca
Source: MapMan bin assignment (PLAZA 5.0)

Genes assigned to this bin (1):
- FvH4_3g15770

MapMan bin: Protein biosynthesis > mRNA quality control > Exon Junction complex (EJC) > peripheral components > component RNPS1
Identifier: 17.3.1.2.1
Parent bin: Protein biosynthesis > mRNA quality control > Exon Junction complex (EJC) > peripheral components
